Impg1
Organism: Rattus norvegicus (translated from human by orthology)
Evidence: text mining, prediction, high-throughput screens or automatic expansion of pathway diagrams; not curated as such by hand
Identifier: F1LQ01

Text-mined or predicted regulation:
1. Transcription factors without a cited paper, each regulates transcription of Impg1: A0A8I5ZMQ8, Egr1, Gata3, Prdm14, Tfap2c [PAZAR, DoRothEA confidence D]; A6HID6, Hes1 [ReMap, DoRothEA confidence D]